DNA damage response > base excision repair (BER) > DNA phosphatase (ZDP)
Daucus carota, MapMan bin assignment (PLAZA 5.0)

Identifier: 14.5.6
Parent bin: DNA damage response > base excision repair (BER)

Genes assigned to this bin (1):
- DCAR_017172
